A KEGG organism pathway
Organism: Burkholderia ambifaria AMMD (Prokaryotes > Bacteria > Betaproteobacteria > Burkholderia)
Projected from a reference pathway through KEGG orthologs, so not all of it need apply to this organism.

Reaction sequence 1:
1) L-Tryptophan => 7-Chloro-L-tryptophan. L-Tryptophan + FADH2 + Cl- + Oxygen + H+ <=> 7-Chloro-L-tryptophan + FAD + 2 H2O (R09570, EC 1.14.19.9). Catalysed by tryptophan 7-halogenase: Bamb_4726.
2) 7-Chloro-L-tryptophan => Monodechloroaminopyrrolnitrin. 7-Chloro-L-tryptophan + Oxygen <=> Monodechloroaminopyrrolnitrin + CO2 + 2 H2O (R11105). Catalysed by monodechloroaminopyrrolnitrin synthase: prnB (Bamb_4727).
3) Monodechloroaminopyrrolnitrin => Aminopyrrolnitrin. Monodechloroaminopyrrolnitrin + FADH2 + Cl- + Oxygen + H+ <=> Aminopyrrolnitrin + FAD + 2 H2O (R11106, EC 1.14.19.-). Catalysed by tetracycline 7-halogenase / FADH2 O2-dependent halogenase: Bamb_4728.
4) Aminopyrrolnitrin => Pyrrolnitrin. Aminopyrrolnitrin + 2 NADPH + 2 Oxygen + 2 H+ <=> Pyrrolnitrin + 2 NADP+ + 2 H2O (R11107, EC 1.14.13.-). Catalysed by aminopyrrolnitrin oxygenase: Bamb_4729.

Compounds on the reference map, across all species:
L-Tryptophan; L-Histidine; L-Proline; Staurosporine; 3'-Demethylstaurosporine; dTDP-3-amino-2,3,6-trideoxy-4-keto-D-glucose; Pyrrolnitrin; dTDP-L-ristosamine; 7-Chloro-L-tryptophan; 2-Imino-3-(7-chloroindol-3-yl)propanoate; 3,4-Bis(7-chloroindol-3-yl)pyrrole-2,5-dicarboxylate; Dichloroarcyriaflavin A; 4'-O-Demethylrebeccamycin; Rebeccamycin; Verruculogen; Tryprostatin B; 6-Hydroxytryprostatin B; Brevianamide F; Fumitremorgin A; Fumitremorgin C; 12alpha,13alpha-Dihydroxyfumitremorgin C; Tryprostatin A; Fumitremorgin B; Aminopyrrolnitrin; Monodechloroaminopyrrolnitrin; IPA imine; Chromopyrrolate; K-252c; Holyrine A; O-Demethyl-N-demethyl-staurosporine; Protodeoxyviolaceinic acid; Deoxyviolaceinic acid; Deoxyviolacein; Protoviolaceinic acid; Violaceinic acid; Violacein; dTDP-3-amino-4-oxo-2,3,6-trideoxy-L-allose; Histidyltryptophyldiketopiperazine; Roquefortine D; Dehydrohistidyltryptophyldiketopiperazine; Roquefortine C; Glandicoline A; Glandicoline B; Meleagrin; N1-Hydroxy-roquefortine C; Roquefortine L; Roquefortine F; Neoxaline

This pathway is Staurosporine biosynthesis - Burkholderia ambifaria AMMD.
KEGG pathway bam00404
Class: Metabolism > Biosynthesis of other secondary metabolites

Modules complete in this genome:
* Pyrrolnitrin biosynthesis, tryptophan => pyrrolnitrin (M00790)

Related pathways:
* Phenylalanine, tyrosine and tryptophan biosynthesis; Polyketide sugar unit biosynthesis
